# Glycosphingolipid biosynthesis - ganglio series - Prunus persica (peach)
KEGG pathway pper00604
Organism: Prunus persica (peach) (Eukaryotes > Plants > Eudicots > Rose family)
Projected from a reference pathway through KEGG orthologs, so not all of it need apply to this organism.
Class: Metabolism > Glycan biosynthesis and metabolism

Reactions
  GM1 => GM2. GM1 + H2O <=> GM2 + D-Galactose (R06010, EC 3.2.1.23). Catalysed by beta-galactosidase: 18784064.
  GM2 => GM3. GM2 + H2O <=> GM3 + N-Acetyl-D-galactosamine (R06004, EC 3.2.1.52). Catalysed by hexosaminidase: 18787548, 18786523.
